A KEGG organism pathway
Organism: Chryseobacterium rhizoplanae (Prokaryotes > Bacteria > Bacteroidota > Chryseobacterium)
Derived from the reference map by orthology, which does not show that the pathway is active here.

[Reaction sequence 1]
1) Phosphoenolpyruvate + CO2 => Oxaloacetate. Orthophosphate + Oxaloacetate <=> H2O + Phosphoenolpyruvate + CO2 (R00345, EC 4.1.1.31). Catalysed by phosphoenolpyruvate carboxylase: KB553_00245.
2) Oxaloacetate => (S)-Malate. (S)-Malate + NAD+ <=> Oxaloacetate + NADH + H+ (R00342, EC 1.1.1.37). Catalysed by malate dehydrogenase: KB553_08860.

[Reaction sequence 2 (genes listed for only part of it)]
1) CO2 + D-Ribulose 1,5-bisphosphate => 3-Phospho-D-glycerate. Reaction R00024. No gene is listed for this step.
2) 3-Phospho-D-glycerate => 3-Phospho-D-glyceroyl phosphate. ATP + 3-Phospho-D-glycerate <=> ADP + 3-Phospho-D-glyceroyl phosphate (R01512, EC 2.7.2.3). Catalysed by phosphoglycerate kinase: KB553_15315.
3) 3-Phospho-D-glyceroyl phosphate => D-Glyceraldehyde 3-phosphate. D-Glyceraldehyde 3-phosphate + Orthophosphate + NAD+ <=> 3-Phospho-D-glyceroyl phosphate + NADH + H+ (R01061, EC 1.2.1.12). Catalysed by glyceraldehyde 3-phosphate dehydrogenase (phosphorylating): gap (KB553_11780).
4) D-Glyceraldehyde 3-phosphate <=> Glycerone phosphate (R01015, EC 5.3.1.1). Catalysed by triosephosphate isomerase (TIM): tpiA (KB553_22440).
5) D-Glyceraldehyde 3-phosphate + Glycerone phosphate => D-Fructose 1,6-bisphosphate. D-Fructose 1,6-bisphosphate <=> Glycerone phosphate + D-Glyceraldehyde 3-phosphate (R01068, EC 4.1.2.13). Catalysed by fructose-bisphosphate aldolase, class II: fbaA (KB553_16065).
6) D-Fructose 1,6-bisphosphate => D-Fructose 6-phosphate. D-Fructose 1,6-bisphosphate + H2O <=> D-Fructose 6-phosphate + Orthophosphate (R00762, EC 3.1.3.11). Catalysed by fructose-1,6-bisphosphatase I: fbp (KB553_08285).
7) D-Fructose 6-phosphate + D-Glyceraldehyde 3-phosphate <=> D-Erythrose 4-phosphate + D-Xylulose 5-phosphate (R01067, EC 2.2.1.1). Catalysed by transketolase: KB553_20600, KB553_20605.
8) D-Erythrose 4-phosphate + Glycerone phosphate => Sedoheptulose 1,7-bisphosphate. Sedoheptulose 1,7-bisphosphate <=> Glycerone phosphate + D-Erythrose 4-phosphate (R01829, EC 4.1.2.13). Catalysed by fructose-bisphosphate aldolase, class II: fbaA.
9) From the product of step 7: D-Erythrose 4-phosphate + D-Fructose 6-phosphate => Sedoheptulose 7-phosphate + D-Glyceraldehyde 3-phosphate. Sedoheptulose 7-phosphate + D-Glyceraldehyde 3-phosphate <=> D-Erythrose 4-phosphate + D-Fructose 6-phosphate (R08575, EC 2.2.1.2). Catalysed by transaldolase: fsa (KB553_00865), fsa (KB553_05160).
10) From the product of step 8: Sedoheptulose 1,7-bisphosphate => Sedoheptulose 7-phosphate. Reaction R01845. No gene is listed for this step.
11) Sedoheptulose 7-phosphate + D-Glyceraldehyde 3-phosphate <=> D-Ribose 5-phosphate + D-Xylulose 5-phosphate (R01641, EC 2.2.1.1). Catalysed by transketolase: KB553_20600, KB553_20605.
12) D-Ribose 5-phosphate <=> D-Ribulose 5-phosphate (R01056, EC 5.3.1.6). Catalysed by ribose 5-phosphate isomerase B: rpiB (KB553_15310).
13) From the product of step 11: D-Xylulose 5-phosphate => D-Ribulose 5-phosphate. D-Ribulose 5-phosphate <=> D-Xylulose 5-phosphate (R01529, EC 5.1.3.1). Catalysed by ribulose-phosphate 3-epimerase: rpe (KB553_01955).
14) D-Ribulose 5-phosphate => D-Ribulose 1,5-bisphosphate. Reaction R01523. No gene is listed for this step.

[Further reactions]
- Oxaloacetate => Phosphoenolpyruvate. ATP + Oxaloacetate <=> ADP + Phosphoenolpyruvate + CO2 (R00341, EC 4.1.1.49). Catalysed by phosphoenolpyruvate carboxykinase (ATP): pckA (KB553_09430), pckA (KB553_17675).
- (S)-Malate <=> Pyruvate + CO2. (S)-Malate + NADP+ <=> Pyruvate + CO2 + NADPH + H+ (R00216, EC 1.1.1.40). Catalysed by malate dehydrogenase (oxaloacetate-decarboxylating)(NADP+): KB553_19180.

The pathway described above: Carbon fixation in photosynthetic organisms - Chryseobacterium rhizoplanae
KEGG pathway crhi00710
Class: Metabolism > Energy metabolism

[Modules complete in this genome]
- CAM (Crassulacean acid metabolism), dark (M00168)
